A KEGG organism pathway
Organism: Microvirgula aerodenitrificans (Prokaryotes > Bacteria > Betaproteobacteria > Microvirgula)
Derived from the reference map by orthology, which does not show that the pathway is active here.

[Genes]
DAI18_18420: single-stranded DNA-binding protein [K03111]
DAI18_16490: DNA repair protein RecO [K03584]
DAI18_11395: recombination protein RecR [K06187]
recA (DAI18_18855): recombinase RecA [K03553]
DAI18_08470: DNA polymerase I [K02335; EC 2.7.7.7]
DAI18_06195: Holliday junction branch migration protein RuvA [K03550]
DAI18_06250: Holliday junction branch migration DNA helicase RuvB [K03551; EC 5.6.2.4]
DAI18_07490: crossover junction endodeoxyribonuclease RuvC [K01159; EC 3.1.21.10]
DAI18_03180: ATP-dependent DNA helicase RecG [K03655; EC 5.6.2.4]
DAI18_16605: exodeoxyribonuclease V subunit beta [K03582; EC 3.1.11.5]
recC (DAI18_16595): exodeoxyribonuclease V subunit gamma [K03583; EC 3.1.11.5]
recD (DAI18_16610): exodeoxyribonuclease V subunit alpha [K03581; EC 3.1.11.5]
DAI18_13275: DNA polymerase III subunit alpha [K02337; EC 2.7.7.7]
DAI18_06885: DNA polymerase III subunit beta [K02338; EC 2.7.7.7]
DAI18_11380: DNA polymerase III subunit gamma/tau [K02343; EC 2.7.7.7]
DAI18_07505: DNA polymerase III subunit delta [K02340; EC 2.7.7.7]
holB (DAI18_03200): DNA polymerase III subunit delta' [K02341; EC 2.7.7.7]
DAI18_10665: DNA polymerase III subunit epsilon [K02342; EC 2.7.7.7]
DAI18_10940: 3'-5' exonuclease [K02342; EC 2.7.7.7]
DAI18_11665: DNA polymerase III subunit epsilon [K02342; EC 2.7.7.7]
DAI18_02250: ethanolamine utilization protein [K02342; EC 2.7.7.7]
DAI18_14235: DNA polymerase III subunit chi [K02339; EC 2.7.7.7]
DAI18_09675: primosomal protein N' [K04066; EC 5.6.2.4]
priB (DAI18_03225): primosomal replication protein N [K02686]

This pathway is Homologous recombination - Microvirgula aerodenitrificans.
KEGG pathway maer03440
Class: Genetic Information Processing > Replication and repair

Homologous recombination (HR) is essential for the accurate repair of DNA double-strand breaks (DSBs), potentially lethal lesions. HR takes place in the late S-G2 phase of the cell cycle and involves the generation of a single-stranded region of DNA, followed by strand invasion, formation of a Holliday junction, DNA synthesis using the intact strand as a template, branch migration and resolution. It is investigated that RecA/Rad51 family proteins play a central role. The breast cancer susceptibility protein Brca2 and the RecQ helicase BLM (Bloom syndrome mutated) are tumor suppressors that maintain genome integrity, at least in part, through HR.
